methylerythritol phosphate pathway II

Organism: Sorghum bicolor
Source: SorghumBicolorCyc table of 20230103 (computationally predicted pathway/genome database)

Reactions in order:
1. H+ + pyruvate + D-glyceraldehyde 3-phosphate => 1-deoxy-D-xylulose 5-phosphate + CO2 (EC 2.2.1.7; DXS-RXN)
   enzyme: 1-deoxy-D-xylulose-5-phosphate synthase, encoded by Sobic.010G032900, Sobic.009G135500, Sobic.002G064500, Sobic.002G064700
2. 1-deoxy-D-xylulose 5-phosphate + NADPH + H+ => 2-C-methyl-D-erythritol 4-phosphate + NADP+ (EC 1.1.1.267; DXPREDISOM-RXN)
   enzyme: 1-deoxy-D-xylulose 5-phosphate reductoisomerase, encoded by Sobic.003G103300, Sobic.002G064500, Sobic.002G064700
3. H+ + 2-C-methyl-D-erythritol 4-phosphate + CTP => 4-(cytidine 5'-diphospho)-2-C-methyl-D-erythritol + diphosphate (EC 2.7.7.60; 2.7.7.60-RXN)
   enzyme: 2-C-methyl-D-erythritol 4-phosphate cytidylyltransferase, encoded by Sobic.003G381900
4. 4-(cytidine 5'-diphospho)-2-C-methyl-D-erythritol + ATP => H+ + 2-phospho-4-(cytidine 5'-diphospho)-2-C-methyl-D-erythritol + ADP (EC 2.7.1.148; 2.7.1.148-RXN)
   enzyme: 4-(cytidine 5'-diphospho)-2-C-methyl-D-erythritol kinase, encoded by Sobic.003G327200
5. 2-phospho-4-(cytidine 5'-diphospho)-2-C-methyl-D-erythritol => 2-C-methyl-D-erythritol-2,4-cyclodiphosphate + CMP (EC 4.6.1.12; RXN0-302)
   enzyme: 2-C-methyl-D-erythritol 2,4-cyclodiphosphate synthase, encoded by Sobic.004G281900
6. 2-C-methyl-D-erythritol-2,4-cyclodiphosphate + 2 reduced ferredoxin [iron-sulfur] cluster + H+ => (E)-4-hydroxy-3-methylbut-2-en-1-yl diphosphate + 2 oxidized ferredoxin [iron-sulfur] cluster + H2O (EC 1.17.7.1; RXN0-882)
   enzyme: 4-hydroxy-3-methylbut-2-en-1-yl diphosphate synthase, encoded by Sobic.004G207400
7. (E)-4-hydroxy-3-methylbut-2-en-1-yl diphosphate + 2 reduced ferredoxin [iron-sulfur] cluster + 2 H+ => 3-methylbut-3-en-1-yl diphosphate + 2 oxidized ferredoxin [iron-sulfur] cluster + H2O (EC 1.17.7.4; ISPH2-RXN)
   enzyme: isopentenyl-diphosphate:NAD(P)+ oxidoreductase, encoded by Sobic.001G102400, Sobic.001G102500
8. 3-methylbut-3-en-1-yl diphosphate <=> prenyl diphosphate (EC 5.3.3.2; IPPISOM-RXN)
   enzyme: isopentenyl-diphosphate Δ-isomerase, encoded by Sobic.009G137700, Sobic.004G327500, Sobic.002G330500
9. (E)-4-hydroxy-3-methylbut-2-en-1-yl diphosphate + 2 reduced ferredoxin [iron-sulfur] cluster + 2 H+ => prenyl diphosphate + 2 oxidized ferredoxin [iron-sulfur] cluster + H2O (EC 1.17.7.4; RXN0-884)
   enzyme: dimethylallyl-diphosphate:NAD(P)+ oxidoreductase, encoded by Sobic.001G102400, Sobic.001G102500
   follows step 6

Genes (14): Sobic.010G032900, Sobic.009G135500, Sobic.002G064500, Sobic.002G064700, Sobic.003G103300, Sobic.003G381900, Sobic.003G327200, Sobic.004G281900, Sobic.004G207400, Sobic.001G102400, Sobic.001G102500, Sobic.009G137700, Sobic.004G327500, Sobic.002G330500

Identifier: PWY-7560
Synonyms: nonmevalonate isopentenyl diphosphate biosynthesis; methylerythritol phosphate degradation; MEP degradation; deoxyxylulose phosphate pathway; DOXP pathway; Rohmer pathway; isopentenyl diphosphate biosynthesis -- mevalonate-independent; nonmevalonate isoprenoid pathway; MEP pathway
Pathway class: Methylerythritol Phosphate Pathways
Linked pathways: pyruvate -> Glycolysis; D-glyceraldehyde 3-phosphate -> Glycolysis; 3-methylbut-3-en-1-yl diphosphate -> geranyl diphosphate biosynthesis -> Polyprenyl Biosynthesis
Evidence in the reference record: computational

Summary (from the reference record of this pathway):
General Background The biosynthesis of isopentenyl diphosphate (IPP) can occur via two distinct routes: the mevalonate pathway I (MVA pathway) and the methylerythritol phosphate pathway I (MEP pathway, this pathway) [PMID 11078528]. In the former, IPP is synthesized from the condensation of three acetyl-CoA molecules; in the MEP pathway IPP is synthesized via the condensation of pyruvate and D-glyceraldehyde 3-phosphate. For many years, the MVA pathway was considered to be the sole source of IPP in all living organisms. However, several inconsistencies led to the discovery of the MEP pathway in bacteria and plants. In plants the MVA pathway is located in the cytosol whilst the MEP pathway is found in plastids. The MEP pathway is present in most eubacteria, unicellular green algae, the chloroplasts of phototrophic organisms and some unicellular eukaryotes related to photosynthetic phyla, such as the Plasmodium parasites [PMID 15473867]. About This Pathway Isopentenyl diphosphate (IPP) and its isomer dimethylallyl diphosphate (DMAPP) are the fundamental units in isoprenoid biosynthesis. Both are produced from D-glyceraldehyde 3-phosphate and pyruvate via this pathway. D-glyceraldehyde-3-phosphate and pyruvate are initially combined to yield 1-deoxy-D-xylulose 5-phosphate (DOXP). DOXP is then rearranged and reduced to generate the pathway's namesake compound, 2-C-methyl-D-erythritol 4-phosphate (MEP). Interestingly, two rather different enzymes, that share no sequence homology, are able to catalyze this reaction - the DXR enzymes, and the DRL (DXR-like) enzymes [PMID 20660776]. In the third reaction MEP is converted into 4-(cytidine 5'-diphospho)-2-C-methyl-D-erythritol, which is subsequently phosphorylated at the 2 position hydroxy group, yielding 2-phospho-4-(cytidine 5'-diphospho)-2-C-methyl-D-erythritol. This product is then converted into 2-C-methyl-D-erythritol-2,4-cyclodiphosphate. Subsequently, it is reduced to generate 1-hydroxy-2-methyl-2-(E)-butenyl 4-diphosphate [PMID 12198182]. This diphosphate compound is converted by a single enzyme into a 5-6:1 ratio of IPP and DMAPP in the final step. In Escherichia coli this ratio is subsequently adjusted to 3:7 by isopentenyl diphosphate isomerase. IPP and DMAPP serve as the basic building blocks of polyisoprenoid biosynthesis. The difference between this pathway variant and the bacterial variant described in methylerythritol phosphate pathway I is the conversion of 1-hydroxy-2-methyl-2-(E)-butenyl 4-diphosphate to 2-C-methyl-D-erythritol-2,4-cyclodiphosphate. In this variant, that enzyme utilizes ferredoxin as the electron donor (EC 1.17.7.1, (E)-4-hydroxy-3-methylbut-2-enyl-diphosphate synthase (ferredoxin)), while in the other variant the enzyme utilizes flavodoxin (EC-1.17.7.b). This pathway, which is not present in humans, is involved in production of phosphate-containing antigens recognized by γ-δ T lymphocytes [PMID 11675382].
